CTP biosynthesis via de novo pathway in Cryptosporangium phraense

Class: Pyrimidine metabolism. Proteins placed by automatic annotation (unreviewed entries).

Sub-pathway: UDP from UMP (UMPK route)
Step 1 of 1: UMP kinase (EC 2.7.4.22). Genes: pyrH (FL583_28370, A0A545AKA4)
  UMP + ATP = UDP + ADP [RHEA:24400]

Sub-pathway: CTP from UDP
Step 2 of 2: CTP synthase (glutamine hydrolyzing) (EC 6.3.4.2). Genes: pyrG (FL583_37720, A0A545AGT8)
  UTP + L-glutamine + ATP + H2O = CTP + L-glutamate + ADP + phosphate + 2 H(+) [RHEA:26426]
  L-glutamine + H2O = L-glutamate + NH4(+) [RHEA:15889]
  UTP + NH4(+) + ATP = CTP + ADP + phosphate + 2 H(+) [RHEA:16597]
